L-homocysteine biosynthesis in Trichoderma guizhouense

Class: Amino-acid biosynthesis. Proteins placed by automatic annotation (unreviewed entries).

Sub-pathway: L-homocysteine from S-adenosyl-L-homocysteine
Step 1 of 1: adenosylhomocysteinase (EC 3.13.2.1). Genes: A0O28_0081390 (A0A1T3CK06)
  S-adenosyl-L-homocysteine + H2O = L-homocysteine + adenosine [RHEA:21708]
